Organism: Parahaliea maris. Proteins placed by automatic annotation (unreviewed entries).

Sub-pathway: CoA from (R)-pantothenate
Step 1 of 5: pantothenate kinase (EC 2.7.1.33). Genes: coaX (FV139_04070, A0A5C9A9F1)
  (R)-pantothenate + ATP = (R)-4'-phosphopantothenate + ADP + H(+) [RHEA:16373]
Step 3 of 5: phosphopantothenoylcysteine decarboxylase (EC 4.1.1.36); phosphopantothenate--cysteine ligase (CTP) (EC 6.3.2.5). Genes: coaBC (FV139_09170, A0A5C8ZZ91)
  N-[(R)-4-phosphopantothenoyl]-L-cysteine + H(+) = (R)-4'-phosphopantetheine + CO2 [RHEA:16793]
  (R)-4'-phosphopantothenate + L-cysteine + CTP = N-[(R)-4-phosphopantothenoyl]-L-cysteine + CMP + diphosphate + H(+) [RHEA:19397]
Step 4 of 5: pantetheine-phosphate adenylyltransferase (EC 2.7.7.3). Genes: coaD (FV139_09200, A0A5C9A1D5)
  (R)-4'-phosphopantetheine + ATP + H(+) = 3'-dephospho-CoA + diphosphate [RHEA:19801]
Step 5 of 5: dephospho-CoA kinase (EC 2.7.1.24). Genes: coaE (FV139_02140, A0A5C9A866)
  3'-dephospho-CoA + ATP = ADP + CoA + H(+) [RHEA:18245]

Pathway: coenzyme A biosynthesis (cofactor biosynthesis) in Parahaliea maris.
